Organism: Solanum tuberosum
Source: MapMan bin assignment (Mercator4 v7, UniTato)

Genes assigned to this bin (2):
- Soltu.DM.06G021860
- Soltu.DM.03G037710

MapMan bin: Solute transport > carrier-mediated transport > CDF-type transporter superfamily > group-CDF transporter activities > metal cation transporter
Identifier: 24.2.8.2.4
Parent bin: Solute transport > carrier-mediated transport > CDF-type transporter superfamily > group-CDF transporter activities
